Pathway: Quorum sensing - Microbacterium schleiferi
KEGG pathway msf02024
Organism: Microbacterium schleiferi (Prokaryotes > Bacteria > Actinomycetota > Microbacterium)
Genes are placed on KEGG's reference pathway by orthology. The organism may not use every step.
Class: Cellular Processes > Cellular community - prokaryotes

Genes
- IT882_03750: glycosyltransferase family 2 protein [K12990; EC 2.4.1.-]
- IT882_06110: 3-deoxy-7-phosphoheptulonate synthase class II [K01626; EC 2.5.1.54]
- IT882_04630: chorismate-binding protein [K13063; EC 2.6.1.86]
- IT882_08285: glutamate decarboxylase [K01580; EC 4.1.1.15]
- IT882_02760: ABC transporter substrate-binding protein [K01999]
- IT882_03310: ABC transporter substrate-binding protein [K01999]
- IT882_09800: substrate-binding domain-containing protein [K01999]
- IT882_03320: branched-chain amino acid ABC transporter permease [K01997]
- IT882_09785: branched-chain amino acid ABC transporter permease [K01997]
- IT882_02780: branched-chain amino acid ABC transporter permease [K01998]
- IT882_03315: branched-chain amino acid ABC transporter permease [K01998]
- IT882_03330: ABC transporter ATP-binding protein [K01995]
- IT882_09795: ABC transporter ATP-binding protein [K01995]
- IT882_03325: ABC transporter ATP-binding protein [K01996]
- IT882_09790: ABC transporter ATP-binding protein [K01996]
- IT882_02770: ABC transporter ATP-binding protein [K01996]
- IT882_05825: N-acyl homoserine lactonase family protein [K13075; EC 3.1.1.81]
- IT882_02235: tandem-95 repeat protein [K20276]
- IT882_02615: hypothetical protein [K20276]
- IT882_06100: long-chain fatty acid--CoA ligase [K01897; EC 6.2.1.3]
- IT882_08925: AMP-binding protein [K01897; EC 6.2.1.3]
- ribD (IT882_03405): bifunctional diaminohydroxyphosphoribosylaminopyrimidine deaminase/5-amino-6-(5-phosphoribosylamino)uracil reductase RibD [K11752; EC 3.5.4.26, 1.1.1.193]
- IT882_03005: LysR family transcriptional regulator [K02035]
- IT882_04080: ABC transporter substrate-binding protein [K02035]
- IT882_03015: ABC transporter permease [K02034]
- IT882_03020: ABC transporter ATP-binding protein [K02031]
- IT882_04065: ABC transporter ATP-binding protein [K02031]
- IT882_10520: ABC transporter ATP-binding protein [K02031]
- yidC (IT882_14360): membrane protein insertase YidC [K03217]
- yidC (IT882_16100): membrane protein insertase YidC [K03217]
- secE (IT882_12725): preprotein translocase subunit SecE [K03073]
- secG (IT882_07070): preprotein translocase subunit SecG [K03075]
- secY (IT882_02025): preprotein translocase subunit SecY [K03076]
- IT882_07695: preprotein translocase subunit YajC [K03210]
- secA (IT882_03910): preprotein translocase subunit SecA [K03070; EC 7.4.2.8]
- IT882_15530: hypothetical protein [K03070; EC 7.4.2.8]
- ftsY (IT882_09200): signal recognition particle-docking protein FtsY [K03110]
- ffh (IT882_09175): signal recognition particle protein [K03106; EC 3.6.5.4]
